Glutathione biosynthesis in Desulfurispirillum indicum S5

Class: Sulfur metabolism. Proteins placed by automatic annotation (unreviewed entries).

Sub-pathway: glutathione from L-cysteine and L-glutamate
Step 1 of 2: glutamate--cysteine ligase (EC 6.3.2.2). Genes: gshA (Selin_1657, E6W0P2)
  L-cysteine + L-glutamate + ATP = gamma-L-glutamyl-L-cysteine + ADP + phosphate + H(+) [RHEA:13285]

Not placed at a step:
Other members. Genes: Selin_1303 (E6W5K7)
